Folate Metabolism in Microbulbifer marinus CGMCC 1 10657
Subsystem of EMBL GEMs Microbulbifer marinus CGMCC 1 10657, a genome-scale metabolic model of Microbulbifer marinus CGMCC 1 10657. It holds 11 reactions and 15 genes.
The model file names no subsystems; reactions are grouped by the subsystem or pathway that their identifiers have in BiGG, VMH, KEGG or MetaCyc, so a group may be only a fragment of its pathway.

reaction | equation | compartment | EC | gene rule | PMID
Alkaline phosphatase  Dihydroneopterin | 2-Amino-4-hydroxy-6-(erythro-1,2,3-trihydroxypropyl)dihydropteridine triphosphate + 3 H2O => Dihydroneopterin + 2 H+ + 3 Phosphate | cytosol | 3.1.3.1 | WP_091387786.1 | -
Glycolaldehyde dehydrogenase | Glycolaldehyde + H2O + Nicotinamide adenine dinucleotide => Glycolate + 2 H+ + Nicotinamide adenine dinucleotide - reduced | cytosol | 1.2.1.21 | WP_091384707.1 or WP_091390158.1 | -
2-amino-4-hydroxy-6-hydroxymethyldihydropteridine diphosphokinase | ATP + 2 Amino 4 hydroxy 6 hydroxymethyl 7 8 dihydropteridine => AMP + H+ + 2 Amino 4 hydroxy 6 hydroxymethyl 7 8 dihydropteridine diphosphate | cytosol | - | WP_091386560.1 or WP_091390510.1 | -
Dihydropteroate synthase | 4-Aminobenzoate + 2 Amino 4 hydroxy 6 hydroxymethyl 7 8 dihydropteridine diphosphate => Dihydropteroate + Diphosphate | cytosol | 2.5.1.15 | WP_091386694.1 | -
Aminomethyltransferase | 5-Formyltetrahydrofolate + H+ => H2O + 5,10-Methenyltetrahydrofolate | cytosol | 2.1.2.10 | WP_091387311.1 | -
Methenyltetrahydrofolate cyclohydrolase | H2O + 5,10-Methenyltetrahydrofolate <=> 10-Formyltetrahydrofolate + H+ | cytosol | 3.5.4.9 | WP_091384328.1 | -
Formyltetrahydrofolate deformylase | 10-Formyltetrahydrofolate + H2O => Formate + H+ + 5,6,7,8-Tetrahydrofolate | cytosol | 3.5.1.10 | WP_091389470.1 | -
Glycine Cleavage System | Glycine + Nicotinamide adenine dinucleotide + 5,6,7,8-Tetrahydrofolate => CO2 + 5,10-Methylenetetrahydrofolate + Nicotinamide adenine dinucleotide - reduced + Ammonium | cytosol | 2.1.2.10 | WP_091386103.1 and WP_091387291.1 and WP_091387293.1 and WP_091389428.1 | -
Methylenetetrahydrofolate dehydrogenase (NADP) | 5,10-Methylenetetrahydrofolate + Nicotinamide adenine dinucleotide phosphate <=> 5,10-Methenyltetrahydrofolate + Nicotinamide adenine dinucleotide phosphate - reduced | cytosol | 1.5.1.5 | WP_091384328.1 | -
Tetrahydrofolate aminomethyltransferase | H2O + 5,10-Methenyltetrahydrofolate => 5-Formyltetrahydrofolate + H+ | cytosol | 2.1.2.10 | WP_091390991.1 | -
5 10 methylenetetrahydrofolatereductase  NADPH | 2 H+ + 5,10-Methylenetetrahydrofolate + Nicotinamide adenine dinucleotide phosphate - reduced => 5-Methyltetrahydrofolate + Nicotinamide adenine dinucleotide phosphate | cytosol | 1.5.1.20 | WP_091387511.1 | -